A KEGG organism pathway
Organism: Sulfidibacter corallicola (Prokaryotes > Bacteria > Acidobacteriota > Sulfidibacter)
Derived from the reference map by orthology, which does not show that the pathway is active here.

Reactions
* L-Methionine => S-Adenosyl-L-methionine. Orthophosphate + Diphosphate + S-Adenosyl-L-methionine <=> ATP + L-Methionine + H2O (R00177, EC 2.5.1.6). Catalysed by S-adenosylmethionine synthetase: J3U87_16535.
* cis-beta-D-Glucosyl-2-hydroxycinnamate => cis-2-Hydroxycinnamate. cis-beta-D-Glucosyl-2-hydroxycinnamate + H2O <=> cis-2-Hydroxycinnamate + D-Glucose (R04998, EC 3.2.1.21). Catalysed by beta-glucosidase: bglX (J3U87_31085).
* 3-Dehydroshikimate => 3,5-Dehydroshikimate. 3-Dehydroshikimate + NADP+ <=> 3,5-Dehydroshikimate + NADPH + H+ (R12885, EC 1.1.1.25). Catalysed by 3-dehydroquinate dehydratase / shikimate dehydrogenase: J3U87_19400.

Name of this pathway: Biosynthesis of various plant secondary metabolites - Sulfidibacter corallicola
KEGG pathway scor00999
Class: Metabolism > Biosynthesis of other secondary metabolites
